Various types of N-glycan biosynthesis - Ictalurus punctatus (channel catfish)
KEGG pathway ipu00513
Organism: Ictalurus punctatus (channel catfish) (Eukaryotes > Animals > Fishes > Siluriformes)
The steps and any description are KEGG's general ones. This genome's genes are matched to them by orthology.
Class: Metabolism > Glycan biosynthesis and metabolism

Reactions:
* (Glc)3 (GlcNAc)2 (Man)9 (PP-Dol)1 + Protein asparagine => Dolichyl diphosphate + (Glc)3 (GlcNAc)2 (Man)9 (Asn)1. Protein asparagine + G00008 <=> Dolichyl diphosphate + G00009 (R05976, EC 2.4.99.18). Catalysed by dolichyl-diphosphooligosaccharide---protein glycosyltransferase: stt3b (108270247), stt3a (108276860); dolichyl-diphosphooligosaccharide---protein glycosyltransferase subunit 1 (ribophorin I): rpn1 (108255036); dolichyl-diphosphooligosaccharide---protein glycosyltransferase subunit 2 (ribophorin II): rpn2 (100526727); dolichyl-diphosphooligosaccharide---protein glycosyltransferase subunit DAD1/OST2: dad1 (100528505), 128628820; dolichyl-diphosphooligosaccharide---protein glycosyltransferase subunit DDOST/WBP1: ddost (100304809); dolichyl-diphosphooligosaccharide---protein glycosyltransferase subunit MAGT1/TUSC3: magt1 (108269242); oligosaccharyltransferase complex subunit OSTC: ostc (100528264); transmembrane protein 258: tmem258 (100528560).
* (GlcNAc)2 (Man)9 (Asn)1 => (GlcNAc)2 (Man)8 (Asn)1. H2O + G00011 <=> D-Mannose + G10694 (R06722, EC 3.2.1.209). Catalysed by endoplasmic reticulum Man9GlcNAc2 1,2-alpha-mannosidase: man1b1b (108255760), man1b1a (108279088).
* (GlcNAc)2 (Man)8 (Asn)1 => (GlcNAc)2 (Man)5 (Asn)1. G10694 + 3 H2O <=> G00012 + 3 D-Mannose (R12479, EC 3.2.1.113). Catalysed by mannosyl-oligosaccharide alpha-1,2-mannosidase: man1a2 (108266693), man1a1 (108257868), 108256527.
* (GlcNAc)2 (Man)5 (Asn)1 => (GlcNAc)3 (Man)5 (Asn)1. UDP-N-acetyl-D-glucosamine + G00012 <=> UDP + G00013 (R05983, EC 2.4.1.101). Catalysed by alpha-1,3-mannosyl-glycoprotein beta-1,2-N-acetylglucosaminyltransferase: mgat1a (108278272), mgat1b (108272752).
* (GlcNAc)3 (Man)5 (Asn)1 => (GlcNAc)3 (Man)3 (Asn)1. G00013 + 2 H2O <=> G00014 + 2 alpha-D-Mannose (R05984, EC 3.2.1.114). Catalysed by alpha-mannosidase II: man2a2 (108274717).
* (GlcNAc)3 (Man)3 (Asn)1 => (GlcNAc)4 (Man)3 (Asn)1. UDP-N-acetyl-D-glucosamine + G00014 <=> UDP + G00015 (R05985, EC 2.4.1.143). Catalysed by alpha-1,6-mannosyl-glycoprotein beta-1,2-N-acetylglucosaminyltransferase: mgat2 (108258131).
* (GlcNAc)4 (Man)3 (Asn)1 => Core fucose. GDP-L-fucose + G00015 <=> GDP + Core fucose (R05988, EC 2.4.1.68). Catalysed by glycoprotein 6-alpha-L-fucosyltransferase: fut8a (108270174), fut8b (108257543).
* Core fucose => (Gal)2 (GlcNAc)4 (LFuc)1 (Man)3 (Asn)1. 2 UDP-D-galactose + Core fucose <=> 2 UDP + G00017 (R05989, EC 2.4.1.38). Catalysed by beta-1,4-galactosyltransferase 1: b4galt1l (108277608), 108260689; beta-1,4-galactosyltransferase 2: b4galt2 (108267387); beta-1,4-galactosyltransferase 3: b4galt3 (108276285), si:dkey-199f5.8 (108256292).
* (GlcNAc)3 (Man)3 (Asn)1 => (GlcNAc)3 (LFuc)1 (Man)3 (Asn)1. GDP-L-fucose + G00014 <=> GDP + G10770 (R09319, EC 2.4.1.68). Catalysed by glycoprotein 6-alpha-L-fucosyltransferase: fut8a, fut8b.
* (Gal)1 (GlcNAc)3 (LFuc)1 (Man)3 (Asn)1 => (Gal)1 (GlcNAc)2 (LFuc)1 (Man)3 (Asn)1. G13057 + H2O <=> N-Acetyl-D-glucosamine + G13058 (R09323, EC 3.2.1.52). Catalysed by hexosaminidase: zgc:113333 (108281014), hexd (108273970).
* UDP-N-acetyl-D-glucosamine + N-Acetyl-D-glucosaminyldiphosphodolichol <=> UDP + N,N'-Chitobiosyldiphosphodolichol (R05970, EC 2.4.1.141). Catalysed by beta-1,4-N-acetylglucosaminyltransferase: zgc:92907 (100528959), alg13 (108278514); beta-1,4-N-acetylglucosaminyltransferase: alg14 (108270360).
* GDP-D-mannose + N,N'-Chitobiosyldiphosphodolichol <=> GDP + G00003 (R05972, EC 2.4.1.142). Catalysed by beta-1,4-mannosyltransferase: alg1 (108256341).
* GDP-D-mannose + G00003 <=> GDP + G00004 (R05973, EC 2.4.1.132). Catalysed by alpha-1,3/alpha-1,6-mannosyltransferase: alg2 (108256665).
* UDP-N-acetyl-D-glucosamine + G00015 <=> UDP + G00020 (R05987, EC 2.4.1.145). Catalysed by alpha-1,3-mannosylglycoprotein beta-1,4-N-acetylglucosaminyltransferase A/B: mgat4a (108266942), mgat4b (108268579), zgc:154054 (108269056).
* G00005 + GDP-D-mannose <=> G10526 + GDP (R06127, EC 2.4.1.131). Catalysed by alpha-1,2-mannosyltransferase: alg11 (108258497).
* G10526 + GDP-D-mannose <=> G00006 + GDP (R06128, EC 2.4.1.131). Catalysed by alpha-1,2-mannosyltransferase: alg11.
* GDP-D-mannose + G00004 <=> GDP + G00005 (R06238, EC 2.4.1.257). Catalysed by alpha-1,3/alpha-1,6-mannosyltransferase: alg2.
* Dolichyl phosphate D-mannose + G00006 <=> Dolichyl phosphate + G10595 (R06258, EC 2.4.1.258). Catalysed by alpha-1,3-mannosyltransferase: alg3 (108280746).
* Dolichyl phosphate D-mannose + G10596 <=> Dolichyl phosphate + G10597 (R06260, EC 2.4.1.260). Catalysed by alpha-1,6-mannosyltransferase: alg12 (108279802).
* Dolichyl phosphate D-mannose + G10597 <=> Dolichyl phosphate + G00007 (R06261, EC 2.4.1.261). Catalysed by alpha-1,2-mannosyltransferase: alg9 (108259968).

Interactions and regulation (reference wiring, genes placed by orthology):
* man1b1b/man1b1a is linked to man1a2/man1a1/108256527 [MAN1A_C] (relation type not given).
* man1a2/man1a1/108256527 [MAN1A_C] is linked to mgat1a/mgat1b (relation type not given).
* mgat1a/mgat1b is linked to man2a2 (relation type not given).
* man2a2 is linked to mgat2 (relation type not given).

Other genes on the map:
* hexa (108274478): beta-hexosaminidase subunit alpha isoform X1 [K12373; EC 3.2.1.52]
* hexb (108260279): beta-hexosaminidase subunit beta isoform X1 [K12373; EC 3.2.1.52]
* zgc:101663 (108275769): alpha-1,3-mannosyl-glycoprotein 4-beta-N-acetylglucosaminyltransferase C [K13748; EC 2.4.1.201, 2.4.1.145]
* mgat4c (124627963): alpha-1,3-mannosyl-glycoprotein 4-beta-N-acetylglucosaminyltransferase C [K13748; EC 2.4.1.201, 2.4.1.145]
* st3gal3a (108271839): ST3 beta-galactoside alpha-2,3-sialyltransferase 3a isoform X2 [K00781; EC 2.4.3.6]
* st3gal3b (108280530): ST3 beta-galactoside alpha-2,3-sialyltransferase 3b isoform X1 [K00781; EC 2.4.3.6]
* b4galnt3b (124626641): beta-1,4-N-acetylgalactosaminyltransferase 3 isoform X1 [K09656; EC 2.4.1.244]
* b4galnt4b (108259196): N-acetyl-beta-glucosaminyl-glycoprotein 4-beta-N-acetylgalactosaminyltransferase 1 [K09657; EC 2.4.1.244]
* b4galnt4a (108275076): N-acetyl-beta-glucosaminyl-glycoprotein 4-beta-N-acetylgalactosaminyltransferase 1 [K09657; EC 2.4.1.244]
* chst8 (108264314): carbohydrate sulfotransferase 8 [K09672; EC 2.8.2.-]
* si:ch211-269c21.2 (108269398): carbohydrate sulfotransferase 8 [K09672; EC 2.8.2.-]
* 124626083: carbohydrate sulfotransferase 8 [K09672; EC 2.8.2.-]

Compounds on the reference map, across all species:
(GlcNAc)2 (Man)9 (Asn)1; (GlcNAc)2 (Man)5 (Asn)1; (GlcNAc)3 (Man)5 (Asn)1; (GlcNAc)3 (Man)3 (Asn)1; (GlcNAc)4 (Man)3 (Asn)1; Core fucose; (Gal)2 (GlcNAc)4 (LFuc)1 (Man)3 (Asn)1; (GlcNAc)4 (Man)3 (Xyl)1 (Asn)1; (GlcNAc)2 (Man)9 (Asn)1; (GlcNAc)3 (LFuc)2 (Man)3; (GlcNAc)2 (LFuc)1 (Man)3 (Xyl)1 (Asn)1; (GlcNAc)2 (Man)8 (Asn)1; (Gal)2 (GlcNAc)4 (LFuc)1 (Man)3 (Neu5Ac)2 (Asn)1; (GlcNAc)3 (LFuc)1 (Man)3 (Asn)1; (GlcNAc)2 (Man)10 (Asn)1; (GlcNAc)2 (LFuc)2 (Man)3 (Asn)1; (GalNAc)2 (GlcNAc)4 (LFuc)1 (Man)3 (Asn)1; (GlcNAc)2 (Man)13 (Asn)1; (GalNAc)2 (GlcNAc)4 (LFuc)1 (Man)3 (S)2 (Asn)1; (Gal)2 (GlcNAc)4 (LFuc)3 (Man)3 (Xyl)1 (Asn)1; (GlcNAc)2 (Man)15 (Asn)1; (GlcNAc)2 (Man)15 (Asn)1; (GlcNAc)2 (Man)19 (Asn)1; (GlcNAc)2 (Man)23 (Asn)1; (GlcNAc)2 (Man)24 (P)1 (Asn)1; (GlcNAc)2 (Man)31 (P)1 (Asn)1; (Gal)2 (GlcNAc)4 (LFuc)1 (Man)3 (Xyl)1 (Asn)1; (GlcNAc)4 (LFuc)1 (Man)3 (Xyl)1 (Asn)1; (Gal)1 (GlcNAc)3 (LFuc)1 (Man)3 (Asn)1; (Gal)1 (GlcNAc)2 (LFuc)1 (Man)3 (Asn)1; (Gal)1 (GlcNAc)2 (LFuc)2 (Man)3 (Asn)1

Modules complete in this genome:
* N-glycosylation by oligosaccharyltransferase (M00072)

Related pathways:
* N-Glycan biosynthesis
